A KEGG organism pathway
Organism: Diaphorobacter ruginosibacter (Prokaryotes > Bacteria > Betaproteobacteria > Diaphorobacter)
Genes are placed on KEGG's reference pathway by orthology. The organism may not use every step.
Only part of this genome's gene assignments is listed here.

[Reactions]
* 2-Hydroxy-2,4-pentadienoate => 4-Hydroxy-2-oxopentanoate. 2-Hydroxy-2,4-pentadienoate + H2O <=> 4-Hydroxy-2-oxopentanoate (R02601, EC 4.2.1.80). Catalysed by 2-keto-4-pentenoate hydratase: H9K76_12425, H9K76_22945, H9K76_23255; 2-oxopent-4-enoate/cis-2-oxohex-4-enoate hydratase: dmpE (H9K76_11645).
* 4-Hydroxy-2-oxopentanoate => Pyruvate + Acetaldehyde. Acetaldehyde + Pyruvate <=> 4-Hydroxy-2-oxopentanoate (R00750, EC 4.1.3.39). Catalysed by 4-hydroxy 2-oxovalerate aldolase: dmpG (H9K76_21090).
* Acetaldehyde => Acetyl-CoA. Acetaldehyde + CoA + NAD+ <=> Acetyl-CoA + NADH + H+ (R00228, EC 1.2.1.10). Catalysed by acetaldehyde dehydrogenase: H9K76_21085.
* 2-Hydroxymuconate <=> gamma-Oxalocrotonate (R03966, EC 5.3.2.6). Catalysed by 4-oxalocrotonate tautomerase: H9K76_01415, H9K76_11655, H9K76_20395.
* gamma-Oxalocrotonate => 2-Hydroxy-2,4-pentadienoate. gamma-Oxalocrotonate <=> 2-Hydroxy-2,4-pentadienoate + CO2 (R02602, EC 4.1.1.77). Catalysed by 2-oxo-3-hexenedioate decarboxylase: dmpH (H9K76_11650), H9K76_22950.

Name of this pathway: Dioxin degradation - Diaphorobacter ruginosibacter
KEGG pathway drg00621
Class: Metabolism > Xenobiotics biodegradation and metabolism
